16bestgem Fragilariopsis cylindrus: phospholipases
Organism: Fragilariopsis cylindrus
4 reactions and 23 genes.

1. 1-phosphatidyl-1D-myo-inositol-4,5-bisphosphate inositoltrisphosphohydrolase (3.1.4.11-RXN)
   a 1-phosphatidyl-1D-myo-inositol 4,5-bisphosphate + H2O -> a 1,2-diacyl-sn-glycerol + D-myo-inositol (1,4,5)-trisphosphate + H+  (cytosol)
   Genes: (FRACYDRAFT_186252 and FRACYDRAFT_203452 and FRACYDRAFT_193320) or (FRACYDRAFT_267066) or (FRACYDRAFT_186252) or (FRACYDRAFT_193320)

2. phospholipase D/nuclease (PHOSCHOL-RXN)
   a phosphatidylcholine + H2O -> a phosphatidate + choline + H+  (cytosol)
   Genes: (FRACYDRAFT_151604) or (FRACYDRAFT_151604 and FRACYDRAFT_141573) or (FRACYDRAFT_249291) or (FRACYDRAFT_190809)

3. Lecithinase A (PHOSPHOLIPASE-A2-RXN)
   a phosphatidylcholine + H2O -> a 2-lysophosphatidylcholine + a fatty acid + H+  (cytosol)
   Genes: (FRACYDRAFT_185101) or (FRACYDRAFT_246102) or (FRACYDRAFT_275522) or (FRACYDRAFT_178296) or (FRACYDRAFT_205304) or (FRACYDRAFT_182179 and FRACYDRAFT_165718) or (FRACYDRAFT_254536 and FRACYDRAFT_238079 and FRACYDRAFT_195029) or (FRACYDRAFT_233083) or (FRACYDRAFT_165718) or (FRACYDRAFT_239520) or (FRACYDRAFT_182179) or (FRACYDRAFT_271566) or (FRACYDRAFT_240924)

4. Phosphatidylcholine cholinephosphohydrolase (PHOSPHOLIPASE-C-RXN)
   a phosphatidylcholine + H2O -> a 1,2-diacyl-sn-glycerol + phosphocholine + H+  (cytosol)
   Genes: (FRACYDRAFT_186252 and FRACYDRAFT_203452 and FRACYDRAFT_193320) or (FRACYDRAFT_241097)

Genes: FRACYDRAFT_186252, FRACYDRAFT_203452, FRACYDRAFT_193320, FRACYDRAFT_267066, FRACYDRAFT_151604, FRACYDRAFT_141573, FRACYDRAFT_249291, FRACYDRAFT_190809, FRACYDRAFT_185101, FRACYDRAFT_246102, FRACYDRAFT_275522, FRACYDRAFT_178296, FRACYDRAFT_205304, FRACYDRAFT_182179, FRACYDRAFT_165718, FRACYDRAFT_254536, FRACYDRAFT_238079, FRACYDRAFT_195029, FRACYDRAFT_233083, FRACYDRAFT_239520, FRACYDRAFT_271566, FRACYDRAFT_240924, FRACYDRAFT_241097